Organism: Aspergillus fumigatus Af293. Proteins placed by automatic annotation (unreviewed entries).

Sub-pathway: acetoacetate from (S)-3-hydroxy-3-methylglutaryl-CoA
Step 1 of 1: hydroxymethylglutaryl-CoA lyase (EC 4.1.3.4). Genes: AFUA_7G01720 (Q4WAL4), AFUA_2G12450 (Q4X0S6)
  (3S)-3-hydroxy-3-methylglutaryl-CoA = acetoacetate + acetyl-CoA [RHEA:24404]

Pathway: (S)-3-hydroxy-3-methylglutaryl-CoA degradation (metabolic intermediate metabolism) in Aspergillus fumigatus Af293.
